# BDNF
Organism: Bos taurus
Protein name: Neurotrophic factor BDNF precursor form

Receptors in cell-cell communication lists:
- NGFR: listed by ConnectomeDB2025; inferred from the human pair; PMID 15930396, 2157470
- NTRK2: listed by ConnectomeDB2025; inferred from the human pair; PMID 7644540, 7679912, 9312147